Triacylglycerol biosynthesis in Marinobacter fuscus

Class: Glycerolipid metabolism. Proteins placed by automatic annotation (unreviewed entries).

Member: diacylglycerol O-acyltransferase (EC 2.3.1.20). Genes: C7H09_12855 (A0A2T1K6R4), C7H09_09910 (A0A2T1KAD8), C7H09_08755 (A0A2T1KEQ5), C7H09_08505 (A0A2T1KF75)
  an acyl-CoA + a 1,2-diacyl-sn-glycerol = a triacyl-sn-glycerol + CoA [RHEA:10868]
